# Cellular respiration > oxidative phosphorylation > cytochrome c > CCM cytochrome c maturation system (system I) > apocytochrome-heme assembly complex > component CcmFc

Organism: Spirodela polyrhiza
Source: MapMan bin assignment (MapMan store resource 545)

Genes assigned to this bin (1):
- yp_006280948.1

Identifier: 2.4.4.2.3.1
Parent bin: Cellular respiration > oxidative phosphorylation > cytochrome c > CCM cytochrome c maturation system (system I) > apocytochrome-heme assembly complex
